Pathway: Porphyrin metabolism - Caldichromatium japonicum
KEGG pathway cjap00860
Organism: Caldichromatium japonicum (Prokaryotes > Bacteria > other Gammaproteobacteria > Caldichromatium)
Derived from the reference map by orthology, which does not show that the pathway is active here.
Class: Metabolism > Metabolism of cofactors and vitamins

Porphyrins are a group of chemical compounds with the backbone ring structure consisting of four linked pyrrole units. Metal complexes of porphyrins, as well as those of corrinoids with the one-carbon shorter ring structure, play important biological roles. They include iron-containing heme, magnesium-containing chlorophyll, nickel-containing coenzyme F430 and cobalt-containing cobamide (such as vitamin B12 coenzyme) as shown in this map.

Heme biosynthesis, plants and bacteria, glutamate => heme (module M00121, complete in this genome):
Step 1: L-Glutamate => L-Glutamyl-tRNA(Glu). tRNA(Glu) + L-Glutamate + ATP <=> L-Glutamyl-tRNA(Glu) + Diphosphate + AMP (R05578, EC 6.1.1.17). Catalysed by glutamyl-tRNA synthetase: gltX (GWK36_02555).
Step 2: L-Glutamyl-tRNA(Glu) => (S)-4-Amino-5-oxopentanoate. L-Glutamyl-tRNA(Glu) + NADPH + H+ <=> (S)-4-Amino-5-oxopentanoate + tRNA(Glu) + NADP+ (R04109, EC 1.2.1.70). Catalysed by glutamyl-tRNA reductase: GWK36_03365.
Step 3: (S)-4-Amino-5-oxopentanoate => 5-Aminolevulinate. 5-Aminolevulinate <=> (S)-4-Amino-5-oxopentanoate (R02272, EC 5.4.3.8). Catalysed by glutamate-1-semialdehyde 2,1-aminomutase: hemL (GWK36_12280).
Step 4: 5-Aminolevulinate => Porphobilinogen. 2 5-Aminolevulinate <=> Porphobilinogen + 2 H2O (R00036, EC 4.2.1.24). Catalysed by porphobilinogen synthase: hemB (GWK36_10620).
Step 5: Porphobilinogen => Hydroxymethylbilane. 4 Porphobilinogen + H2O <=> Hydroxymethylbilane + 4 Ammonia (R00084, EC 2.5.1.61). Catalysed by hydroxymethylbilane synthase: hemC (GWK36_02115).
Step 6: Hydroxymethylbilane => Uroporphyrinogen III. Hydroxymethylbilane <=> Uroporphyrinogen III + H2O (R03165, EC 4.2.1.75). Catalysed by uroporphyrinogen-III synthase: GWK36_02120.
Step 7: Uroporphyrinogen III => Coproporphyrinogen III. Uroporphyrinogen III <=> Coproporphyrinogen III + 4 CO2 (R03197, EC 4.1.1.37). Catalysed by uroporphyrinogen decarboxylase: hemE (GWK36_00265).
Step 8: Coproporphyrinogen III => Protoporphyrinogen IX. Coproporphyrinogen III + Oxygen <=> Protoporphyrinogen IX + 2 CO2 + 2 H2O (R03220, EC 1.3.3.3). Catalysed by coproporphyrinogen III oxidase: hemF (GWK36_07675). Alternatively: Coproporphyrinogen III + 2 S-Adenosyl-L-methionine <=> Protoporphyrinogen IX + 2 CO2 + 2 L-Methionine + 2 5'-Deoxyadenosine (R06895, EC 1.3.98.3). Catalysed by oxygen-independent coproporphyrinogen III oxidase: hemN (GWK36_13270), GWK36_03785, hemN (GWK36_04460).
Step 9: Protoporphyrinogen IX => Protoporphyrin. Protoporphyrinogen IX + 3 Oxygen <=> Protoporphyrin + 3 Hydrogen peroxide (R03222, EC 1.3.3.4). Catalysed by protoporphyrinogen/coproporphyrinogen III oxidase: GWK36_04190.
Step 10: Protoporphyrin => Heme. Protoporphyrin + Fe2+ <=> Heme + 2 H+ (R00310, EC 4.98.1.1). Catalysed by protoporphyrin/coproporphyrin ferrochelatase: GWK36_10540.

Siroheme biosynthesis, glutamyl-tRNA => siroheme (module M00846, complete in this genome):
Step 1: L-Glutamyl-tRNA(Glu) => (S)-4-Amino-5-oxopentanoate. Reaction R04109 (GWK36_03365), as in step 2 of module M00121.
Step 2: (S)-4-Amino-5-oxopentanoate => 5-Aminolevulinate. Reaction R02272 (hemL), as in step 3 of module M00121.
Step 3: 5-Aminolevulinate => Porphobilinogen. Reaction R00036 (hemB), as in step 4 of module M00121.
Step 4: Porphobilinogen => Hydroxymethylbilane. Reaction R00084 (hemC), as in step 5 of module M00121.
Step 5: Hydroxymethylbilane => Uroporphyrinogen III. Reaction R03165 (GWK36_02120), as in step 6 of module M00121.
Step 6: Uroporphyrinogen III => Precorrin 2. 2 S-Adenosyl-L-methionine + Uroporphyrinogen III <=> 2 S-Adenosyl-L-homocysteine + Precorrin 2 (R03194, EC 2.1.1.107). Catalysed by uroporphyrin-III C-methyltransferase / precorrin-2 dehydrogenase / sirohydrochlorin ferrochelatase: cobA (GWK36_12975).
Step 7: Precorrin 2 => Sirohydrochlorin. Precorrin 2 + NAD+ <=> Sirohydrochlorin + NADH + H+ (R03947, EC 1.3.1.76). Catalysed by uroporphyrin-III C-methyltransferase / precorrin-2 dehydrogenase / sirohydrochlorin ferrochelatase: cobA.
Step 8: Sirohydrochlorin => Siroheme. Siroheme + 2 H+ <=> Fe2+ + Sirohydrochlorin (R02864, EC 4.99.1.4). Catalysed by uroporphyrin-III C-methyltransferase / precorrin-2 dehydrogenase / sirohydrochlorin ferrochelatase: cobA.

Cobalamin biosynthesis, cobyrinate a,c-diamide => cobalamin (module M00122, partly present):
Step 1: Cob(II)yrinate a,c diamide => Adenosyl cobyrinate a,c diamide. Reaction R12184. No gene is listed for this step.
Step 2: Adenosyl cobyrinate a,c diamide => Adenosyl cobyrinate hexaamide. Adenosyl cobyrinate a,c diamide + 4 L-Glutamine + 4 ATP + 4 H2O <=> Adenosyl cobyrinate hexaamide + 4 L-Glutamate + 4 Orthophosphate + 4 ADP (R05225, EC 6.3.5.10). Catalysed by adenosylcobyric acid synthase: GWK36_10115.
Step 3: Adenosyl cobyrinate hexaamide => Adenosyl cobinamide. ATP + Adenosyl cobyrinate hexaamide + (R)-1-Aminopropan-2-ol <=> ADP + Orthophosphate + Adenosyl cobinamide (R07302, EC 6.3.1.10). Catalysed by cobalamin biosynthesis protein CobC: GWK36_04555; adenosylcobinamide-phosphate synthase: cobD (GWK36_10970).
Step 4: Adenosyl cobinamide => Adenosyl cobinamide phosphate. Adenosyl cobinamide + ATP <=> Adenosyl cobinamide phosphate + ADP (R05221, EC 2.7.1.156). Catalysed by adenosylcobinamide kinase / adenosylcobinamide-phosphate guanylyltransferase: cobU (GWK36_12495). Alternatively: Adenosyl cobinamide + GTP <=> Adenosyl cobinamide phosphate + GDP (R06558, EC 2.7.1.156). Catalysed by adenosylcobinamide kinase / adenosylcobinamide-phosphate guanylyltransferase: cobU.
* Alternative to steps 3-4: Adenosyl cobyrinate hexaamide => Adenosyl cobinamide phosphate. Adenosyl cobyrinate hexaamide + D-1-Aminopropan-2-ol O-phosphate + ATP <=> Adenosyl cobinamide phosphate + ADP + Orthophosphate (R06529, EC 6.3.1.10). Catalysed by cobalamin biosynthesis protein CobC: GWK36_04555; adenosylcobinamide-phosphate synthase: cobD.
Step 5: Adenosyl cobinamide phosphate => Adenosine-GDP-cobinamide. Adenosyl cobinamide phosphate + GTP <=> Adenosine-GDP-cobinamide + Diphosphate (R05222, EC 2.7.7.62). Catalysed by adenosylcobinamide kinase / adenosylcobinamide-phosphate guanylyltransferase: cobU.
Step 6: New starting compound: Dimethylbenzimidazole => N1-(5-Phospho-alpha-D-ribosyl)-5,6-dimethylbenzimidazole. Nicotinate D-ribonucleotide + Dimethylbenzimidazole <=> Nicotinate + N1-(5-Phospho-alpha-D-ribosyl)-5,6-dimethylbenzimidazole + H+ (R04148, EC 2.4.2.21). Catalysed by nicotinate-nucleotide--dimethylbenzimidazole phosphoribosyltransferase: cobT (GWK36_08755).
Step 7: N1-(5-Phospho-alpha-D-ribosyl)-5,6-dimethylbenzimidazole => alpha-Ribazole. N1-(5-Phospho-alpha-D-ribosyl)-5,6-dimethylbenzimidazole + H2O <=> alpha-Ribazole + Orthophosphate (R04594, EC 3.1.3.73). Catalysed by alpha-ribazole phosphatase: GWK36_11610, GWK36_08760.
Step 8: Adenosine-GDP-cobinamide + alpha-Ribazole => Cobamide coenzyme. Cobamide coenzyme + GMP <=> Adenosine-GDP-cobinamide + alpha-Ribazole (R05223, EC 2.7.8.26). Catalysed by adenosylcobinamide-GDP ribazoletransferase: GWK36_08765.

Cobalamin biosynthesis, aerobic, uroporphyrinogen III => precorrin 2 => cobyrinate a,c-diamide (module M00925, partly present):
Step 1: Uroporphyrinogen III => Precorrin 2. Reaction R03194 (cobA), as in step 6 of module M00846.
Step 2: Precorrin 2 => Precorrin 3A. S-Adenosyl-L-methionine + Precorrin 2 <=> S-Adenosyl-L-homocysteine + Precorrin 3A + H+ (R03948, EC 2.1.1.130). Catalysed by precorrin-2 C20-methyltransferase / precorrin-3B C17-methyltransferase: GWK36_05910.
Step 3: Precorrin 3A => Precorrin 3B. Reaction R05217. No gene is listed for this step.
Step 4: Precorrin 3B => Precorrin 4. S-Adenosyl-L-methionine + Precorrin 3B <=> S-Adenosyl-L-homocysteine + Precorrin 4 (R05180, EC 2.1.1.131). Catalysed by precorrin-2 C20-methyltransferase / precorrin-3B C17-methyltransferase: GWK36_05910.
Step 5: Precorrin 4 => Precorrin 5. S-Adenosyl-L-methionine + Precorrin 4 <=> S-Adenosyl-L-homocysteine + Precorrin 5 (R05181, EC 2.1.1.133). Catalysed by precorrin-4/cobalt-precorrin-4 C11-methyltransferase: cobM (GWK36_10980).
Step 6: Precorrin 5 => Precorrin 6X. Precorrin 6X + Acetate + S-Adenosyl-L-homocysteine <=> Precorrin 5 + S-Adenosyl-L-methionine + H2O (R05219, EC 2.1.1.152). Catalysed by precorrin-6A synthase: GWK36_10125.
Step 7: Precorrin 6X => Precorrin 6Y. Precorrin 6Y + NADP+ <=> Precorrin 6X + NADPH + H+ (R05150, EC 1.3.1.54). Catalysed by precorrin-6A/cobalt-precorrin-6A reductase: GWK36_05915.
Step 8: Precorrin 6Y => Precorrin 8X. 2 S-Adenosyl-L-methionine + Precorrin 6Y <=> 2 S-Adenosyl-L-homocysteine + Precorrin 8X + CO2 (R05149, EC 2.1.1.132). Catalysed by precorrin-6B C5,15-methyltransferase / cobalt-precorrin-6B C5,C15-methyltransferase: cbiE (GWK36_05900).
Step 9: Precorrin 8X <=> Hydrogenobyrinate (R05177, EC 5.4.99.61). Catalysed by precorrin-8X/cobalt-precorrin-8 methylmutase: GWK36_05905.
Step 10: Hydrogenobyrinate => Hydrogenobyrinate a,c diamide. Hydrogenobyrinate + 2 L-Glutamine + 2 ATP + 2 H2O <=> Hydrogenobyrinate a,c diamide + 2 Orthophosphate + 2 L-Glutamate + 2 ADP (R05224, EC 6.3.5.9). Catalysed by cobyrinic acid a,c-diamide synthase: GWK36_02350, GWK36_05890.
Step 11: Hydrogenobyrinate a,c diamide => Cob(II)yrinate a,c diamide. Reaction R05227. No gene is listed for this step.

Heme biosynthesis, bacteria, glutamyl-tRNA => coproporphyrin III => heme (module M00926, partly present):
Step 1: L-Glutamyl-tRNA(Glu) => (S)-4-Amino-5-oxopentanoate. Reaction R04109 (GWK36_03365), as in step 2 of module M00121.
Step 2: (S)-4-Amino-5-oxopentanoate => 5-Aminolevulinate. Reaction R02272 (hemL), as in step 3 of module M00121.
Step 3: 5-Aminolevulinate => Porphobilinogen. Reaction R00036 (hemB), as in step 4 of module M00121.
Step 4: Porphobilinogen => Hydroxymethylbilane. Reaction R00084 (hemC), as in step 5 of module M00121.
Step 5: Hydroxymethylbilane => Uroporphyrinogen III. Reaction R03165 (GWK36_02120), as in step 6 of module M00121.
Step 6: Uroporphyrinogen III => Coproporphyrinogen III. Reaction R03197 (hemE), as in step 7 of module M00121.
Step 7: Coproporphyrinogen III => Coproporphyrin III. Coproporphyrinogen III + 3 Oxygen <=> Coproporphyrin III + 3 Hydrogen peroxide (R04178, EC 1.3.3.15). Catalysed by protoporphyrinogen/coproporphyrinogen III oxidase: GWK36_04190.
Step 8: Coproporphyrin III => Fe-coproporphyrin III. Fe-coproporphyrin III + 2 H+ <=> Coproporphyrin III + Fe2+ (R11329, EC 4.99.1.9). Catalysed by protoporphyrin/coproporphyrin ferrochelatase: GWK36_10540.
Step 9: Fe-coproporphyrin III => Heme. Reaction R11522. No gene is listed for this step.

Further reactions:
* Cobalt-sirohydrochlorin => Cobalt-factor III. Cobalt-sirohydrochlorin + S-Adenosyl-L-methionine <=> Cobalt-factor III + S-Adenosyl-L-homocysteine (R05808, EC 2.1.1.151). Catalysed by precorrin-2 C20-methyltransferase / precorrin-3B C17-methyltransferase: GWK36_05910.
* Cobalt-precorrin 4 => Cobalt-precorrin 5A. Cobalt-precorrin 4 + S-Adenosyl-L-methionine <=> Cobalt-precorrin 5A + S-Adenosyl-L-homocysteine (R05810, EC 2.1.1.271). Catalysed by precorrin-4/cobalt-precorrin-4 C11-methyltransferase: cobM.
* Cobalt-precorrin 5A => Cobalt-precorrin 5B. Cobalt-precorrin 5A + H2O <=> Cobalt-precorrin 5B + Acetaldehyde (R07772, EC 3.7.1.12). Catalysed by cobalt-precorrin 5A hydrolase: GWK36_05885.
* Cobalt-precorrin 6 => Cobalt-dihydro-precorrin 6. Cobalt-precorrin 6 + NADH + H+ <=> Cobalt-dihydro-precorrin 6 + NAD+ (R05812, EC 1.3.1.106). Catalysed by precorrin-6A/cobalt-precorrin-6A reductase: GWK36_05915.
* Cobalt-dihydro-precorrin 6 => Cobalt-precorrin 7. Cobalt-dihydro-precorrin 6 + S-Adenosyl-L-methionine <=> Cobalt-precorrin 7 + S-Adenosyl-L-homocysteine + CO2 (R07774, EC 2.1.1.196). Catalysed by precorrin-6B C5,15-methyltransferase / cobalt-precorrin-6B C5,C15-methyltransferase: cbiE.
* Cobalt-precorrin 7 => Cobalt-precorrin 8. Cobalt-precorrin 7 + S-Adenosyl-L-methionine <=> Cobalt-precorrin 8 + S-Adenosyl-L-homocysteine (R07775, EC 2.1.1.289). Catalysed by precorrin-6B C5,15-methyltransferase / cobalt-precorrin-6B C5,C15-methyltransferase: cbiE.
* Cobalt-precorrin 8 <=> Cobyrinate (R05814, EC 5.4.99.60). Catalysed by precorrin-8X/cobalt-precorrin-8 methylmutase: GWK36_05905.
* Cobyrinate => Cob(II)yrinate a,c diamide. Cobyrinate + 2 L-Glutamine + 2 ATP + 2 H2O <=> Cob(II)yrinate a,c diamide + 2 L-Glutamate + 2 ADP + 2 Orthophosphate (R05815, EC 6.3.5.11). Catalysed by cobyrinic acid a,c-diamide synthase: GWK36_02350, GWK36_05890.
* Uroporphyrinogen I => Coproporphyrinogen I. Uroporphyrinogen I <=> Coproporphyrinogen I + 4 CO2 (R04972, EC 4.1.1.37). Catalysed by uroporphyrinogen decarboxylase: hemE.
* Protoporphyrin => Magnesium protoporphyrin. ATP + Protoporphyrin + Magnesium cation + H2O <=> ADP + Orthophosphate + Magnesium protoporphyrin + 2 H+ (R03877, EC 6.6.1.1). Catalysed by magnesium chelatase subunit H: GWK36_13310; magnesium chelatase subunit D: GWK36_08630; magnesium chelatase subunit I: bchI (GWK36_08635).
* Magnesium protoporphyrin => Magnesium protoporphyrin monomethyl ester. S-Adenosyl-L-methionine + Magnesium protoporphyrin <=> S-Adenosyl-L-homocysteine + Magnesium protoporphyrin monomethyl ester (R04237, EC 2.1.1.11). Catalysed by magnesium-protoporphyrin O-methyltransferase: GWK36_13300.
* Divinylprotochlorophyllide => Protochlorophyllide. Divinylprotochlorophyllide + 2 H+ <=> Protochlorophyllide (R06271). Catalysed by divinyl protochlorophyllide a 8-vinyl-reductase: bchJ (GWK36_13265).
* Chlorophyllide => Chlorophyll a. Chlorophyllide + Phytyl diphosphate <=> Chlorophyll a + Diphosphate (R06284, EC 2.5.1.62). Catalysed by chlorophyll/bacteriochlorophyll a synthase: chlG (GWK36_13335).
* Chlorophyllide => 3-Vinylbacteriochlorophyllide a. Chlorophyllide + 2 Reduced ferredoxin + ATP + H2O + 2 H+ <=> 3-Vinylbacteriochlorophyllide a + 2 Oxidized ferredoxin + ADP + Orthophosphate (R09053, EC 1.3.7.15). Catalysed by 3,8-divinyl chlorophyllide a/chlorophyllide a reductase subunit X: GWK36_12640; 3,8-divinyl chlorophyllide a/chlorophyllide a reductase subunit Y: bchY (GWK36_12635); 3,8-divinyl chlorophyllide a/chlorophyllide a reductase subunit Z: bchZ (GWK36_12630).
* 3-Vinylbacteriochlorophyllide a => 3-Hydroxyethylbacteriochlorophyllide a. 3-Vinylbacteriochlorophyllide a + H2O <=> 3-Hydroxyethylbacteriochlorophyllide a (R09054, EC 4.2.1.165). Catalysed by 3-vinyl bacteriochlorophyllide hydratase: bchF (GWK36_13325).
* 3-Hydroxyethylbacteriochlorophyllide a => Bacteriochlorophyllide a. 3-Hydroxyethylbacteriochlorophyllide a + NAD+ <=> Bacteriochlorophyllide a + NADH + H+ (R09055, EC 1.1.1.396). Catalysed by bacteriochlorophyllide a dehydrogenase: GWK36_12645.
* Bacteriochlorophyllide b => Geranylgeranyl bacteriochlorophyllide b. Bacteriochlorophyllide b + Geranylgeranyl diphosphate <=> Geranylgeranyl bacteriochlorophyllide b + Diphosphate (R11517, EC 2.5.1.133). Catalysed by chlorophyll/bacteriochlorophyll a synthase: chlG.
* Geranylgeranyl bacteriochlorophyllide b => Bacteriochlorophyll b. Geranylgeranyl bacteriochlorophyllide b + 3 NADPH + 3 H+ <=> Bacteriochlorophyll b + 3 NADP+ (R11518, EC 1.3.1.111). Catalysed by geranylgeranyl diphosphate/geranylgeranyl-bacteriochlorophyllide a reductase: GWK36_13340.
* Bacteriochlorophyllide a => Geranylgeranyl bacteriochlorophyllide a. Geranylgeranyl diphosphate + Bacteriochlorophyllide a <=> Geranylgeranyl bacteriochlorophyllide a + Diphosphate (R11514, EC 2.5.1.133). Catalysed by chlorophyll/bacteriochlorophyll a synthase: chlG.
* Geranylgeranyl bacteriochlorophyllide a => Bacteriochlorophyll a. Bacteriochlorophyll a + 3 NADP+ <=> Geranylgeranyl bacteriochlorophyllide a + 3 NADPH + 3 H+ (R11226, EC 1.3.1.111). Catalysed by geranylgeranyl diphosphate/geranylgeranyl-bacteriochlorophyllide a reductase: GWK36_13340.
* Chlorophyllide => 3-Hydroxyethylchlorophyllide a. Chlorophyllide + H2O <=> 3-Hydroxyethylchlorophyllide a (R09059, EC 4.2.1.165). Catalysed by 3-vinyl bacteriochlorophyllide hydratase: bchF.
* 3-Hydroxyethylchlorophyllide a => 3-Hydroxyethylbacteriochlorophyllide a. 3-Hydroxyethylchlorophyllide a + 2 Reduced ferredoxin + ATP + H2O + 2 H+ <=> 3-Hydroxyethylbacteriochlorophyllide a + 2 Oxidized ferredoxin + ADP + Orthophosphate (R09060, EC 1.3.7.15). Catalysed by 3,8-divinyl chlorophyllide a/chlorophyllide a reductase subunit X: GWK36_12640; 3,8-divinyl chlorophyllide a/chlorophyllide a reductase subunit Y: bchY; 3,8-divinyl chlorophyllide a/chlorophyllide a reductase subunit Z: bchZ.
* Chlorophyllide b => Chlorophyll b. Chlorophyllide b + Phytyl diphosphate <=> Chlorophyll b + Diphosphate (R09067, EC 2.5.1.62). Catalysed by chlorophyll/bacteriochlorophyll a synthase: chlG.
* Protochlorophyllide => Chlorophyllide. Chlorophyllide + Oxidized ferredoxin + 2 ADP + 2 Orthophosphate <=> Protochlorophyllide + Reduced ferredoxin + 2 ATP + 2 H2O (R06282, EC 1.3.7.7). Catalysed by light-independent protochlorophyllide reductase subunit L: GWK36_13305; light-independent protochlorophyllide reductase subunit N: GWK36_13320; light-independent protochlorophyllide reductase subunit B: GWK36_13315.
* Divinylprotochlorophyllide => Protochlorophyllide. Protochlorophyllide + 2 Oxidized ferredoxin <=> Divinylprotochlorophyllide + 2 Reduced ferredoxin + 2 H+ (R11519, EC 1.3.7.13). Catalysed by 3,8-divinyl protochlorophyllide a 8-vinyl-reductase (ferredoxin): GWK36_08640.
* 13(1)-Oxo-magnesium-protoporphyrin IX 13-monomethyl ester => Divinylprotochlorophyllide. 13(1)-Oxo-magnesium-protoporphyrin IX 13-monomethyl ester + S-Adenosyl-L-methionine <=> Divinylprotochlorophyllide + 5'-Deoxyadenosine + L-Methionine (R06270, EC 1.21.98.3). Catalysed by anaerobic magnesium-protoporphyrin IX monomethyl ester cyclase: bchE (GWK36_10120).
* 13(1)-Hydroxy-magnesium-protoporphyrin IX 13-monomethyl ester => 13(1)-Oxo-magnesium-protoporphyrin IX 13-monomethyl ester. 13(1)-Hydroxy-magnesium-protoporphyrin IX 13-monomethyl ester + S-Adenosyl-L-methionine <=> 13(1)-Oxo-magnesium-protoporphyrin IX 13-monomethyl ester + 5'-Deoxyadenosine + L-Methionine (R06269, EC 1.21.98.3). Catalysed by anaerobic magnesium-protoporphyrin IX monomethyl ester cyclase: bchE.
* Magnesium protoporphyrin monomethyl ester => 13(1)-Hydroxy-magnesium-protoporphyrin IX 13-monomethyl ester. Magnesium protoporphyrin monomethyl ester + S-Adenosyl-L-methionine + H2O <=> 13(1)-Hydroxy-magnesium-protoporphyrin IX 13-monomethyl ester + 5'-Deoxyadenosine + L-Methionine (R06268, EC 1.21.98.3). Catalysed by anaerobic magnesium-protoporphyrin IX monomethyl ester cyclase: bchE.
* Fe2+ => Fe3+. Oxygen + 4 Fe2+ + 4 H+ <=> 4 Fe3+ + 2 H2O (R00078, EC 1.16.3.1). Catalysed by bacterioferritin: GWK36_14295.

Modules complete in this genome:
* Heme biosynthesis, plants and bacteria, glutamate => heme (M00121)
* Siroheme biosynthesis, glutamyl-tRNA => siroheme (M00846)
